One subsystem of AGORA2 Dietzia cinnamea P4, a genome-scale metabolic model of Dietzia cinnamea P4, version 2.01: 28 reactions and 40 genes.

1. 6-phospho-beta-glucosidase, EC 3.2.1.86
   Water + Salicin 6-phosphate -> 2-(Hydroxymethyl)phenol + D-Glucose 6-phosphate  (cytosol)
   MetaNetX MNXR68225

2. alpha-D-Glucose 6-phosphate ketol-isomerase, EC 5.3.1.9
   D-Glucose 6-phosphate <-> beta-D-glucose 6-phosphate  (cytosol)
   Genes: g.28335.CDS.880
   MetaNetX MNXR69084

3. beta-D-Glucose 6-phosphate ketol-isomerase, EC 5.3.1.9
   beta-D-glucose 6-phosphate <-> D-Fructose 6-phosphate  (cytosol)
   Genes: g.28335.CDS.880
   MetaNetX MNXR82946

4. Phosphofructokinase, EC 2.7.1.11
   ATP + D-Fructose 6-phosphate -> ADP + D-Fructose 1,6-bisphosphate + proton  (cytosol)
   Genes: 910954.3.3195_22.peg
   MetaNetX MNXR102507

5. Fructose-Bisphosphate Aldolase, EC 4.1.2.13
   D-Fructose 1,6-bisphosphate <-> Dihydroxyacetone phosphate + Glyceraldehyde 3-phosphate  (cytosol)
   Genes: 910954.3.137_5.peg
   Rhea 14732; KEGG R01068; MetaNetX MNXR99459

6. Triose-Phosphate Isomerase, EC 5.3.1.1
   Dihydroxyacetone phosphate <-> Glyceraldehyde 3-phosphate  (cytosol)
   Genes: 910954.3.1128_45.peg
   KEGG R01015; MetaNetX MNXR104918

7. Glyceraldehyde-3-Phosphate Dehydrogenase, EC 1.2.1.12, 1.2.1.59
   Glyceraldehyde 3-phosphate + Nicotinamide adenine dinucleotide + hydrogenphosphate <-> 3-Phospho-D-glyceroyl phosphate + proton + Nicotinamide adenine dinucleotide - reduced  (cytosol)
   Genes: 910954.3.1130_11.peg
   Rhea 10303; KEGG R01061; MetaNetX MNXR100040

8. Acylphosphatase, EC 3.6.1.7
   3-Phospho-D-glyceroyl phosphate + Water -> 3-Phospho-D-glycerate + proton + hydrogenphosphate  (cytosol)
   Genes: g.28335.CDS.591
   KEGG R01515; MetaNetX MNXR95410

9. Phosphoglycerate Kinase, EC 2.7.2.3
   3-Phospho-D-glycerate + ATP <-> 3-Phospho-D-glyceroyl phosphate + ADP  (cytosol)
   Genes: 910954.3.1129_30.peg
   Rhea 14804; KEGG R01512; MetaNetX MNXR102538

10. Diphosphoglyceromutase, EC 5.4.2.4
   3-Phospho-D-glyceroyl phosphate <-> 2,3-bisphosphonato-D-glycerate(5-) + proton  (cytosol)
   Genes: g.28335.CDS.362
   MetaNetX MNXR97765

11. Phosphoglycerate Mutase, EC 5.4.2.1, 5.4.2.11, 5.4.2.12
   D-Glycerate 2-phosphate <-> 3-Phospho-D-glycerate  (cytosol)
   Genes: 910954.3.1403_33.peg or 910954.3.1694_33.peg
   Rhea 15904; KEGG R01518; MetaNetX MNXR102547

12. Fructose-Bisphosphatase, EC 3.1.3.11
   D-Fructose 1,6-bisphosphate + Water -> D-Fructose 6-phosphate + hydrogenphosphate  (cytosol)
   Genes: 910954.3.2083_10.peg
   MetaNetX MNXR99465

13. Glucose-6-Phosphate Isomerase, EC 5.3.1.9
   D-Glucose 6-phosphate <-> D-Fructose 6-phosphate  (cytosol)
   Genes: 910954.3.46_27.peg
   MetaNetX MNXR102535

14. phosphoglucomutase, EC 5.4.2.2
   beta D-Glucose 1-phosphate <-> beta-D-glucose 6-phosphate  (cytosol)
   Genes: g.28335.CDS.927 or g.28335.CDS.927
   MetaNetX MNXR6562

15. Phosphoglucomutase, EC 5.4.2.2, 5.4.2.5, 5.4.2.8
   D-Glucose 1-phosphate <-> D-Glucose 6-phosphate  (cytosol)
   Genes: g.28335.CDS.927
   KEGG R08639; MetaNetX MNXR102548

16. alcohol dehydrogenase (ethanol), EC 1.1.1.1, 1.1.1.71
   Ethanol + Nicotinamide adenine dinucleotide <-> Acetaldehyde + proton + Nicotinamide adenine dinucleotide - reduced  (cytosol)
   Genes: (g.28335.CDS.1981 or g.28335.CDS.3193 or g.28335.CDS.55 or g.28335.CDS.576 or g.28335.CDS.2677 or g.28335.CDS.1063) or (g.28335.CDS.3193 or g.28335.CDS.1981 or g.28335.CDS.55 or g.28335.CDS.576 or g.28335.CDS.1063 or g.28335.CDS.2677)
   Rhea 25293; KEGG R00754; MetaNetX MNXR95725

17. Aldehyde Dehydrogenase (Acetaldehyde, NAD), EC 1.2.1.3, 1.2.1.5
   Acetaldehyde + Water + Nicotinamide adenine dinucleotide -> Acetate + 2 proton + Nicotinamide adenine dinucleotide - reduced  (cytosol)
   Genes: g.28335.CDS.329 or g.28335.CDS.486 or g.28335.CDS.1813 or g.28335.CDS.970 or g.28335.CDS.2503 or g.28335.CDS.702 or g.28335.CDS.2885
   Rhea 25297; KEGG R00710; MetaNetX MNXR95749

18. Acetyl Coenzyme A Synthetase, EC 6.2.1.1
   Acetate + ATP + Coenzyme A -> Acetyl-CoA + AMP + Diphosphate  (cytosol)
   Genes: g.28335.CDS.496 or g.28335.CDS.2239 or g.28335.CDS.1589 or g.28335.CDS.2738
   Rhea 23179; KEGG R00235; MetaNetX MNXR95413

19. Enolase, EC 4.2.1.11
   D-Glycerate 2-phosphate <-> Water + Phosphoenolpyruvate  (cytosol)
   Genes: 910954.3.237_3.peg
   Rhea 10167; KEGG R00658; MetaNetX MNXR97932

20. Pyruvate Kinase, EC 2.7.1.40
   ADP + proton + Phosphoenolpyruvate -> ATP + Pyruvate  (cytosol)
   Genes: 910954.3.2742_36.peg
   Rhea 18160; KEGG R00200; MetaNetX MNXR103371

21. L-Lactate Dehydrogenase, EC 1.1.1.27
   L-lactate + Nicotinamide adenine dinucleotide <-> proton + Nicotinamide adenine dinucleotide - reduced + Pyruvate  (cytosol)
   Genes: g.28335.CDS.1439 or g.28335.CDS.1439
   Rhea 23447; KEGG R00703; MetaNetX MNXR101040

22. fructose-1-phosphate kinase, EC 2.7.1.56
   ATP + D-Fructose 1-phosphate -> ADP + D-Fructose 1,6-bisphosphate + proton  (cytosol)
   Genes: unknown gene and g.28335.CDS.1580
   MetaNetX MNXR2301

23. glucose-1-phosphate adenylyltransferase, EC 2.7.7.27
   ATP + D-Glucose 1-phosphate + proton -> ADP alpha-D-glucoside(2-) + Diphosphate  (cytosol)
   Genes: (g.28335.CDS.1008 or g.28335.CDS.2936) and unknown gene
   MetaNetX MNXR33815

24. Hexokinase (D-Glucose:ATP), EC 2.7.1.1, 2.7.1.2
   ATP + D-glucose -> ADP + D-Glucose 6-phosphate + proton  (cytosol)
   Rhea 17828; KEGG R00299; MetaNetX MNXR100612

25. pyruvate dehydrogenase (dihydrolipoamide dehydrogenase), EC 1.8.1.4
   dihydrolipoamide + Nicotinamide adenine dinucleotide -> proton + lipoamide + Nicotinamide adenine dinucleotide - reduced  (cytosol)
   Genes: g.28335.CDS.467 or g.28335.CDS.1993
   MetaNetX MNXR55548

26. Phosphoenolpyruvate Carboxykinase (GTP), EC 4.1.1.32
   GTP + Oxaloacetate -> Carbon dioxide + GDP + Phosphoenolpyruvate  (cytosol)
   Genes: 910954.3.1590_21.peg
   MetaNetX MNXR69652

27. Phosphofructokinase, EC 2.7.1.11
   ATP + D-Tagatose 6-phosphate -> ADP + proton + D-Tagatose 1,6-biphosphate  (cytosol)
   Genes: (unknown gene and g.28335.CDS.1580) or g.28335.CDS.3226
   MetaNetX MNXR4173

28. D-Glyceraldehyde:NAD+ Oxidoreductase Ec:1.2.1.3
   D-Glyceraldehyde + Water + Nicotinamide adenine dinucleotide <-> D-glycerate + 2 proton + Nicotinamide adenine dinucleotide - reduced  (cytosol)
   Genes: g.28335.CDS.2885 or g.28335.CDS.702 or g.28335.CDS.329 or g.28335.CDS.970 or g.28335.CDS.2503 or g.28335.CDS.1813 or g.28335.CDS.486
   MetaNetX MNXR2740

Genes: g.28335.CDS.496, g.28335.CDS.2239, g.28335.CDS.1589, g.28335.CDS.2738, g.28335.CDS.591, g.28335.CDS.1981, g.28335.CDS.3193, g.28335.CDS.55, g.28335.CDS.576, g.28335.CDS.2677, g.28335.CDS.1063, g.28335.CDS.329, g.28335.CDS.486, g.28335.CDS.1813, g.28335.CDS.970, g.28335.CDS.2503, g.28335.CDS.702, g.28335.CDS.2885, g.28335.CDS.362, 910954.3.237_3.peg, 910954.3.137_5.peg, 910954.3.2083_10.peg, g.28335.CDS.1580, g.28335.CDS.880, 910954.3.1130_11.peg, g.28335.CDS.1008, g.28335.CDS.2936, g.28335.CDS.1439, g.28335.CDS.467, g.28335.CDS.1993, 910954.3.1590_21.peg, 910954.3.3195_22.peg, g.28335.CDS.3226, 910954.3.46_27.peg, 910954.3.1129_30.peg, 910954.3.1403_33.peg, 910954.3.1694_33.peg, g.28335.CDS.927, 910954.3.2742_36.peg, 910954.3.1128_45.peg

Subsystem: Glycolysis/gluconeogenesis